Xylene degradation in Enterobacter dykesii
Subsystem of 2797506.3 (emmamglass/ProbioticsAndWomensHealth), a genome-scale metabolic model of Enterobacter dykesii. It holds 10 reactions and 5 genes.
The model file names no subsystems; reactions are grouped by the subsystem or pathway that their identifiers have in BiGG, VMH, KEGG or MetaCyc, so a group may be only a fragment of its pathway.
Identifiers like tro:trd_A0934 are KEGG genes, often of other species, which seem to stand in for this genome's matching genes.

1. 4-Methylcatechol:oxygen 2,3-oxidoreductase(decyclizing), EC 1.13.11.2
   4-Methylcatechol + O2 → 2-Hydroxy-5-methyl-cis,cis-muconic semialdehyde + H+  (cytosol)
   Genes: tro:trd_A0934

2. 3-Methylcatechol:oxygen 2,3-oxidoreductase(decyclizing), EC 1.13.11.2
   3-Methylcatechol + O2 → 2-Hydroxy-6-oxo-hept-2,4-dienoate + H+  (cytosol)
   Genes: tro:trd_A0934

3. 2-Hydroxy-5-Methyl-Cis,Cis-Muconate 2-Oxo-5-Methyl-Cis-Muconate Isomerase, EC 5.3.2.-
   2-Hydroxy-5-methyl-cis,cis-muconate ⇌ 2-Oxo-5-methyl-cis-muconate  (cytosol)
   Genes: eau:DI57_07095

4. toluene monooxygenase (pWW0), EC 1.14.15.-
   m-Xylene + NADH + O2 + H+ → 3-methylbenzylalcohol + H2O + NAD  (cytosol)
   Genes: ag:AAA26027 or nar:Saro_3846

5. toluene monooxygenase (pWW0), EC 1.14.15.-
   p-Xylene + NADH + O2 + H+ → 4-Tolylcarbinol + H2O + NAD  (cytosol)
   Genes: ag:AAA26027 or nar:Saro_3846

6. rxn03742, EC 1.14.15.-
   o-Xylene + NADH + O2 + H+ → 2-Methylbenzyl alcohol + H2O + NAD  (cytosol)
   Genes: ag:AAA26027 or nar:Saro_3846

7. rxn03603, EC 1.14.12.-
   Toluate + NADPH + O2 + H+ → 4-Methylcyclohexa-3,5-diene-1,2-cis-diol-1-carboxylic acid + NADP  (cytosol)
   Genes: bcon:NL30_37455

8. rxn03728, EC 1.14.12.-
   o-Toluate + NADH + O2 + H+ → 1,2-Dihydroxy-6-methylcyclohexa-3,5-dienecarboxylate + NAD  (cytosol)
   Genes: bcon:NL30_37455

9. benzoate 1,2-dioxygenase, EC 1.14.12.-
   NADH + O2 + H+ + Toluate → 4-Methylcyclohexa-3,5-diene-1,2-cis-diol-1-carboxylic acid + NAD  (cytosol)
   Genes: bcon:NL30_37455

10. benzoate 1,2-dioxygenase, EC 1.14.12.-
   m-toluate + NADH + O2 + H+ → 1,2-Dihydroxy-3-methylcyclohexa-3,5-dienecarboxylate + NAD  (cytosol)
   Genes: bcon:NL30_37455

Genes: tro:trd_A0934, eau:DI57_07095, ag:AAA26027, nar:Saro_3846, bcon:NL30_37455